# A6K9X8
Organism: Rattus norvegicus (translated from human by orthology)
Evidence: text mining, prediction, high-throughput screens or automatic expansion of pathway diagrams; not curated as such by hand
Identifier: A6K9X8

Text-mined or predicted regulation:
1. Transcription factors without a cited paper, each regulates transcription of A6K9X8: Egr1, Esr1, Ets1, Fos, Spi1, Tal1, Tfap2c [PAZAR, DoRothEA confidence D]; Foxa1, Hnf4a [ARACNe-GTEx, PAZAR, DoRothEA confidence D]; Klf5 [ARACNe-GTEx, ReMap, DoRothEA confidence C]